Glycerol degradation via glycerol kinase pathway in Pedobacter westerhofensis

Class: Polyol metabolism. Proteins placed by automatic annotation (unreviewed entries).

Sub-pathway: sn-glycerol 3-phosphate from glycerol
Step 1 of 1: glycerol kinase (EC 2.7.1.30). Genes: glpK (SAMN06265348_1268, A0A521FU98)
  glycerol + ATP = sn-glycerol 3-phosphate + ADP + H(+) [RHEA:21644]
